Target: Rpl31l1
Organism: Rattus norvegicus (translated from human by orthology)
Evidence: text mining, prediction, high-throughput screens or automatic expansion of pathway diagrams; not curated as such by hand
Identifier: D3ZVF5

Text-mined or predicted regulation:
Transcription factors without a cited paper, each regulates transcription of Rpl31l1: Atf2, Pax6, Smad5 [ReMap, DoRothEA confidence D]; E2f6, Taf1 [ENCODE-proximal]; Egr1, Ets1, Hnf4a [PAZAR, DoRothEA confidence D]; Myc [RegNetwork, TRED, DoRothEA confidence D]; Tbp [IntAct, DoRothEA confidence D]